D-glucarate degradation in Paraburkholderia diazotrophica

Class: Carbohydrate acid metabolism. Proteins placed by automatic annotation (unreviewed entries).

Sub-pathway: 2,5-dioxopentanoate from D-glucarate
Step 1 of 2: glucarate dehydratase (EC 4.2.1.40). Genes: SAMN05192539_100979 (A0A1H6XSF5)
  D-glucarate = 5-dehydro-4-deoxy-D-glucarate + H2O [RHEA:14573]
Step 2 of 2: 5-dehydro-4-deoxyglucarate dehydratase (EC 4.2.1.41). Genes: SAMN05192539_100978 (A0A1H6XS99)
  5-dehydro-4-deoxy-D-glucarate + H(+) = 2,5-dioxopentanoate + CO2 + H2O [RHEA:24608]
